Cell wall biosynthesis in Intestinibacter bartlettii ERR1022418
Subsystem of AGORA2 Intestinibacter bartlettii ERR1022418, a genome-scale metabolic model of Intestinibacter bartlettii ERR1022418, version 2.01. It holds 29 reactions and 17 genes.
Reactions are grouped by the subsystem they have in other AGORA2 strains.

1. CDP-glycerol polyglycerophosphate glycerophosphotransferase
   N-Acetyl-beta-D-mannosaminyl-1,4-N-acetyl-D- glucosaminyldiphosphoundecaprenol + 45 CDPglycerol <=> 45 CMP + 45 proton + Prenol-45n teichoic acid  (cytoplasm)

2. D-alanine-polyphosphoribitol ligase
   45 D-alanine + 45 ATP + Prenol-45n teichoic acid => 45 AMP + 45 Water + 45 Diphosphate + Prenol-45n teichoic acid-alanine substituted  (cytoplasm)

3. Teichoic acid D-alanine substituted export
   Peptidoglycan polymer (n-1 subunits) + Prenol-45n teichoic acid-alanine substituted <=> glycerol teichoic acid (n=45), linked, D-ala substituted + Undecaprenyl phosphate  (cytoplasm)

4. UDP-N-acetylglucosamine:undecaprenylphosphate N-acetylglucosamine -1-phosphate transferase, EC 2.7.8.33
   UDP-N-acetyl-alpha-D-glucosamine(2-) + Undecaprenyl phosphate => UMP + Undecaprenyl diphospho N-acetyl-glucosamine  (cytoplasm)

5. Minor teichoic acid synthesis (n=30)
   Water + 30 UDP-N-acetyl-D-galactosamine(2-) + 30 UDPglucose <=> minor teichoic acid (acetylgalactosamine glucose phosphate, n=30) + 30 UDP + 30 UMP  (cytoplasm)

6. phospho-N-acetylmuramoyl-pentapeptide-transferase (gamma-glutamate), EC 2.7.8.13
   UDP-N-acetylmuramoyl-L-alanyl-gamma-D-glutamyl-L-lysyl-D-alanyl-D-alanine + Undecaprenyl phosphate => Undecaprenyl-diphospho-N-acetylmuramoyl-L-alanyl-gamma-D-glutamyl-L-lysyl-D-alanyl-D-alanine + UMP  (cytoplasm)
   Genes: ERR1022418.contigs.RAST.CDS.2019

7. UDP-N-acetylglucosamine-N-acetylmuramyl-(pentapeptide)pyrophosphoryl-undecaprenol N-acetylglucosamine transferase, EC 2.4.1.227
   Undecaprenyl-diphospho-N-acetylmuramoyl-L-alanyl-gamma-D-glutamyl-L-lysyl-D-alanyl-D-alanine + UDP-N-acetyl-alpha-D-glucosamine(2-) => proton + Undecaprenyl-diphospho-N-acetylmuramoyl-(N-acetylglucosamine)-L-alanyl-gamma-D-glutamyl-L-lysyl-D-alanyl-D-alanine + UDP  (cytoplasm)
   Genes: ERR1022418.contigs.RAST.CDS.2016

8. glutamine synthetase (uaaGgla), EC 6.3.1.2
   ATP + Ammonium + Undecaprenyl-diphospho-N-acetylmuramoyl-(N-acetylglucosamine)-L-alanyl-gamma-D-glutamyl-L-lysyl-D-alanyl-D-alanine => ADP + proton + hydrogenphosphate + Undecaprenyl-diphospho-N-acetylmuramoyl-(N-acetylglucosamine)-L-alanyl-D-isoglutaminyl-L-lysyl-D-alanyl-D-alanine  (cytoplasm)
   Genes: ERR1022418.contigs.RAST.CDS.649

9. phospho-N-acetylmuramoyl-pentapeptide-transferase (meso-2,6-diaminopimelate), EC 2.7.8.13
   Undecaprenyl phosphate + UDP-N-acetylmuramoyl-L-alanyl-D-glutamyl-meso-2,6-diaminopimeloyl-D-alanyl-D-alanine => Undecaprenyl-diphospho-N-acetylmuramoyl-L-alanyl-D-glutamyl-meso-2,6-diaminopimeloyl-D-alanyl-D-alanine + UMP  (cytoplasm)
   Genes: ERR1022418.contigs.RAST.CDS.2019

10. UDP-N-acetylglucosamine-N-acetylmuramyl-(pentapeptide)pyrophosphoryl-undecaprenol N-acetylglucosamine transferase, EC 2.4.1.227
   UDP-N-acetyl-alpha-D-glucosamine(2-) + Undecaprenyl-diphospho-N-acetylmuramoyl-L-alanyl-D-glutamyl-meso-2,6-diaminopimeloyl-D-alanyl-D-alanine => proton + Undecaprenyl-diphospho-N-acetylmuramoyl-(N-acetylglucosamine)-L-ala-D-glu-meso-2,6-diaminopimeloyl-D-ala-D-ala + UDP  (cytoplasm)
   Genes: ERR1022418.contigs.RAST.CDS.2016

11. glutamine synthetase (uaagmda), EC 6.3.1.2
   ATP + Ammonium + Undecaprenyl-diphospho-N-acetylmuramoyl-(N-acetylglucosamine)-L-ala-D-glu-meso-2,6-diaminopimeloyl-D-ala-D-ala => ADP + proton + hydrogenphosphate + Undecaprenyl-diphospho-N-acetylmuramoyl-(N-acetylglucosamine)-L-alanyl-D-glutaminyl-meso-2,6-diaminopimeloyl-D-alanyl-D-alanine  (cytoplasm)
   Genes: ERR1022418.contigs.RAST.CDS.649

12. Peptidoglycan subunit synthesis
   Peptidoglycan polymer (n-1 subunits) + proton + Undecaprenyl-diphospho-N-acetylmuramoyl-(N-acetylglucosamine)-L-ala-D-glu-meso-2,6-diaminopimeloyl-D-ala-D-ala => Peptidoglycan polymer (n subunits) + Carbon dioxide + Undecaprenyl diphosphate  (cytoplasm)
   Genes: ERR1022418.contigs.RAST.CDS.1811 or ERR1022418.contigs.RAST.CDS.1871

13. undecaprenyl-diphosphatase, EC 3.6.1.27
   Water + Undecaprenyl diphosphate => proton + hydrogenphosphate + Undecaprenyl phosphate  (cytoplasm)
   Genes: ERR1022418.contigs.RAST.CDS.810

14. Teichoic acid glucose substituted export
   Peptidoglycan polymer (n-1 subunits) + Prenol-45n teichoic acid-glucose substituted <=> glycerol teichoic acid (n=45), linked, glucose substituted + Undecaprenyl phosphate  (cytoplasm)

15. Teichoic acid unsubstituted export
   Peptidoglycan polymer (n-1 subunits) + Prenol-45n teichoic acid <=> glycerol teichoic acid (n=45), linked, unsubstituted + Undecaprenyl phosphate  (cytoplasm)

16. Polyglycerol-phosphate alpha-glucosyltransferase
   Prenol-45n teichoic acid + 45 UDPglucose <=> 45 proton + Prenol-45n teichoic acid-glucose substituted + 45 UDP  (cytoplasm)

17. glucosamine-1-phosphate N-acetyltransferase, EC 2.3.1.157
   Acetyl-CoA + D-Glucosamine 1-phosphate => N-Acetyl-D-glucosamine 1-phosphate + Coenzyme A + proton  (cytoplasm)
   Genes: ERR1022418.contigs.RAST.CDS.238 and ERR1022418.contigs.RAST.CDS.238

18. glutamine synthetase (uaaAgld), EC 6.3.1.2
   ATP + Ammonium + Undecaprenyl-diphospho-N-acetylmuramoyl-(N-acetylglucosamine)-L-alanyl-D-glutamyl-L-lysyl-D-alanyl-D-alanine => ADP + proton + hydrogenphosphate + Undecaprenyl-diphospho-N-acetylmuramoyl-(N-acetylglucosamine)-L-alanyl-D-glutaminyl-L-lysyl-D-alanyl-D-alanine  (cytoplasm)
   Genes: ERR1022418.contigs.RAST.CDS.649

19. Hexadecanoyl(palmitoyl)-glycerol-3-phosphate O-acyltransferase
   Glycerol 3-phosphate + fa6coa,Iso-C16:0 CoA Isohexadecanoyl-CoA <=> 1-hexadecanoyl-sn-glycerol 3-phosphate + Coenzyme A  (cytoplasm)
   Genes: ERR1022418.contigs.RAST.CDS.2874 and ERR1022418.contigs.RAST.CDS.1999

20. phosphoglucosamine mutase, EC 5.4.2.10
   D-Glucosamine 1-phosphate <=> D-Glucosamine 6-phosphate  (cytoplasm)
   Genes: ERR1022418.contigs.RAST.CDS.959

21. Stearoyl-glycerol-3-phosphate O-acyltransferase
   Glycerol 3-phosphate + Stearoyl-CoA (n-C18:0CoA) => 1-octadecanoyl-sn-glycerol 3-phosphate + Coenzyme A  (cytoplasm)
   Genes: ERR1022418.contigs.RAST.CDS.2874 and ERR1022418.contigs.RAST.CDS.1999

22. Tetradecanoyl-CoA(myristoyl)-glycerol-3-phosphate O-acyltransferase
   Glycerol 3-phosphate + Tetradecanoyl-CoA (n-C14:0CoA) <=> 1-tetradecanoyl-sn-glycerol 3-phosphate + Coenzyme A  (cytoplasm)
   Genes: ERR1022418.contigs.RAST.CDS.1999 and ERR1022418.contigs.RAST.CDS.2874

23. DTDP-4-Dehydrorhamnose 3, 5-Epimerase, EC 5.1.3.13
   dTDP-4-dehydro-6-deoxy-alpha-D-glucose(2-) => dTDP-4-dehydro-6-deoxy-L-mannose(2-)  (cytoplasm)
   Genes: ERR1022418.contigs.RAST.CDS.1686

24. UDP-N-acetylenolpyruvoylglucosamine reductase, EC 1.1.1.158
   proton + Nicotinamide adenine dinucleotide phosphate - reduced + UDP-N-acetyl-3-O-(1-carboxyvinyl)-D-glucosamine => Nicotinamide adenine dinucleotide phosphate + UDP-N-acetylmuramate  (cytoplasm)
   Genes: ERR1022418.contigs.RAST.CDS.1604

25. UDP-N-acetylmuramoyl-L-alanine synthetase, EC 6.3.2.8
   L-alanine + ATP + UDP-N-acetylmuramate => ADP + proton + hydrogenphosphate + UDP-N-acetylmuramoyl-L-alanine  (cytoplasm)
   Genes: ERR1022418.contigs.RAST.CDS.241

26. UDP-N-acetylmuramoyl-L-alanyl-D-glutamate synthetase, EC 6.3.2.9
   ATP + D-Glutamate + UDP-N-acetylmuramoyl-L-alanine => ADP + proton + hydrogenphosphate + UDP-N-acetylmuramoyl-L-alanyl-D-glutamate  (cytoplasm)
   Genes: ERR1022418.contigs.RAST.CDS.2018

27. UDP-N-acetylmuramoyl-L-alanyl-D-glutamyl-meso-2,6-diaminopimelate synthetase, EC 6.3.2.13
   meso-2,6-Diaminoheptanedioate + ATP + UDP-N-acetylmuramoyl-L-alanyl-D-glutamate => ADP + proton + hydrogenphosphate + UDP-N-acetylmuramoyl-L-alanyl-D-gamma-glutamyl-meso-2,6-diaminopimelate  (cytoplasm)
   Genes: ERR1022418.contigs.RAST.CDS.1137 or ERR1022418.contigs.RAST.CDS.2046

28. UDP-N-acetylmuramoyl-L-alanyl-D-glutamyl-meso-2,6-diaminopimeloyl-D-alanyl-D-alanine synthetase, EC 6.3.2.15
   D-Alanyl-D-alanine + ATP + UDP-N-acetylmuramoyl-L-alanyl-D-gamma-glutamyl-meso-2,6-diaminopimelate => ADP + proton + hydrogenphosphate + UDP-N-acetylmuramoyl-L-alanyl-D-glutamyl-meso-2,6-diaminopimeloyl-D-alanyl-D-alanine  (cytoplasm)

29. Undecaprenyl diphosphate synthase, EC 2.5.1.31
   Farnesyl diphosphate + 8 Isopentenyl diphosphate => 8 Diphosphate + Undecaprenyl diphosphate  (cytoplasm)
   Genes: ERR1022418.contigs.RAST.CDS.1160